Pathway: Histidine metabolism - Methylobacterium nodulans
KEGG pathway mno00340
Organism: Methylobacterium nodulans (Prokaryotes > Bacteria > Alphaproteobacteria > Methylobacterium)
Derived from the reference map by orthology, which does not show that the pathway is active here.
Class: Metabolism > Amino acid metabolism

Histidine biosynthesis, PRPP => histidine (module M00026, complete in this genome)
Step 1: 5-Phospho-alpha-D-ribose 1-diphosphate <=> 1-(5-Phospho-D-ribosyl)-ATP. 1-(5-Phospho-D-ribosyl)-ATP + Diphosphate <=> ATP + 5-Phospho-alpha-D-ribose 1-diphosphate (R01071, EC 2.4.2.17). Catalysed by ATP phosphoribosyltransferase: Mnod_4933; ATP phosphoribosyltransferase regulatory subunit: Mnod_4934.
Step 2: 1-(5-Phospho-D-ribosyl)-ATP => Phosphoribosyl-AMP. 1-(5-Phospho-D-ribosyl)-ATP + H2O <=> Phosphoribosyl-AMP + Diphosphate (R04035, EC 3.6.1.31). Catalysed by phosphoribosyl-ATP pyrophosphohydrolase: Mnod_7528.
Step 3: Phosphoribosyl-AMP => 5-(5-Phospho-D-ribosylaminoformimino)-1-(5-phosphoribosyl)-imidazole-4-carboxamide. Phosphoribosyl-AMP + H2O <=> 5-(5-Phospho-D-ribosylaminoformimino)-1-(5-phosphoribosyl)-imidazole-4-carboxamide (R04037, EC 3.5.4.19). Catalysed by phosphoribosyl-AMP cyclohydrolase: Mnod_7174.
Step 4: 5-(5-Phospho-D-ribosylaminoformimino)-1-(5-phosphoribosyl)-imidazole-4-carboxamide <=> N-(5'-Phospho-D-1'-ribulosylformimino)-5-amino-1-(5''-phospho-D-ribosyl)-4-imidazolecarboxamide (R04640, EC 5.3.1.16). Catalysed by phosphoribosylformimino-5-aminoimidazole carboxamide ribotide isomerase: Mnod_7530, Mnod_6008.
Step 5: N-(5'-Phospho-D-1'-ribulosylformimino)-5-amino-1-(5''-phospho-D-ribosyl)-4-imidazolecarboxamide => D-erythro-1-(Imidazol-4-yl)glycerol 3-phosphate. N-(5'-Phospho-D-1'-ribulosylformimino)-5-amino-1-(5''-phospho-D-ribosyl)-4-imidazolecarboxamide + L-Glutamine <=> D-erythro-1-(Imidazol-4-yl)glycerol 3-phosphate + 1-(5'-Phosphoribosyl)-5-amino-4-imidazolecarboxamide + L-Glutamate (R04558, EC 4.3.2.10). Catalysed by imidazole glycerol-phosphate synthase subunit HisF: Mnod_7529; imidazole glycerol-phosphate synthase subunit HisH: Mnod_7531.
Step 6: D-erythro-1-(Imidazol-4-yl)glycerol 3-phosphate => 3-(Imidazol-4-yl)-2-oxopropyl phosphate. D-erythro-1-(Imidazol-4-yl)glycerol 3-phosphate <=> 3-(Imidazol-4-yl)-2-oxopropyl phosphate + H2O (R03457, EC 4.2.1.19). Catalysed by imidazoleglycerol-phosphate dehydratase: Mnod_7533.
Step 7: 3-(Imidazol-4-yl)-2-oxopropyl phosphate <=> L-Histidinol phosphate. L-Histidinol phosphate + 2-Oxoglutarate <=> 3-(Imidazol-4-yl)-2-oxopropyl phosphate + L-Glutamate (R03243, EC 2.6.1.9). Catalysed by histidinol-phosphate aminotransferase: Mnod_5817.
Step 8: L-Histidinol phosphate => L-Histidinol. L-Histidinol phosphate + H2O <=> L-Histidinol + Orthophosphate (R03013, EC 3.1.3.15). Catalysed by histidinol-phosphatase: Mnod_1726.
Step 9: L-Histidinol => L-Histidinal. L-Histidinol + NAD+ <=> L-Histidinal + NADH + H+ (R03012, EC 1.1.1.23). Catalysed by histidinol dehydrogenase: Mnod_4790.
Step 10: L-Histidinal => L-Histidine. L-Histidinal + H2O + NAD+ <=> L-Histidine + NADH + H+ (R01163, EC 1.1.1.23). Catalysed by histidinol dehydrogenase: Mnod_4790.

Histidine degradation, histidine => N-formiminoglutamate => glutamate (module M00045, complete in this genome)
Step 1: L-Histidine => Urocanate. L-Histidine <=> Urocanate + Ammonia (R01168, EC 4.3.1.3). Catalysed by histidine ammonia-lyase: Mnod_1038.
Step 2: Urocanate => 4-Imidazolone-5-propanoate. 4-Imidazolone-5-propanoate <=> Urocanate + H2O (R02914, EC 4.2.1.49). Catalysed by urocanate hydratase: Mnod_1036.
Step 3: 4-Imidazolone-5-propanoate => N-Formimino-L-glutamate. 4-Imidazolone-5-propanoate + H2O <=> N-Formimino-L-glutamate (R02288, EC 3.5.2.7). Catalysed by imidazolonepropionase: Mnod_1039.
Step 4: N-Formimino-L-glutamate => N-Formyl-L-glutamate. N-Formimino-L-glutamate + H2O <=> N-Formyl-L-glutamate + Ammonia (R02286, EC 3.5.3.13). Catalysed by formimidoylglutamate deiminase: Mnod_1040.
Step 5: N-Formyl-L-glutamate => L-Glutamate. N-Formyl-L-glutamate + H2O <=> Formate + L-Glutamate (R00525, EC 3.5.1.68). Catalysed by N-formylglutamate deformylase: Mnod_1037.

Further reactions
  L-Histidine => Hercynine. L-Histidine + 3 S-Adenosyl-L-methionine + H+ <=> Hercynine + 3 S-Adenosyl-L-homocysteine (R01169, EC 2.1.1.44). Catalysed by L-histidine Nalpha-methyltransferase: Mnod_0355.
  Imidazole-4-acetaldehyde => Imidazole-4-acetate. Imidazole-4-acetaldehyde + NAD+ + H2O <=> Imidazole-4-acetate + NADH + H+ (R04065, EC 1.2.1.3). Catalysed by aldehyde dehydrogenase (NAD+): Mnod_2908, Mnod_5499.
  N-Methylhistamine => Methylimidazole acetaldehyde. N-Methylhistamine + H2O + Oxygen <=> Methylimidazole acetaldehyde + Ammonia + Hydrogen peroxide (R04674, EC 1.4.3.4). Catalysed by monoamine oxidase: Mnod_4579.

Modules complete in this genome
  Histidine biosynthesis, PRPP => histidine (M00026)
  Histidine degradation, histidine => N-formiminoglutamate => glutamate (M00045)
